A KEGG organism pathway
Organism: Halothece sp. PCC 7418 (Prokaryotes > Bacteria > Cyanobacteriota > Halothece)
Projected from a reference pathway through KEGG orthologs, so not all of it need apply to this organism.

## Reaction sequence 1
(1) L-Glutamate => L-Glutamyl-tRNA(Glu). tRNA(Glu) + L-Glutamate + ATP <=> L-Glutamyl-tRNA(Glu) + Diphosphate + AMP (R05578, EC 6.1.1.17). Catalysed by glutamyl-tRNA synthetase: PCC7418_0579.
(2) L-Glutamyl-tRNA(Glu) => (S)-4-Amino-5-oxopentanoate. L-Glutamyl-tRNA(Glu) + NADPH + H+ <=> (S)-4-Amino-5-oxopentanoate + tRNA(Glu) + NADP+ (R04109, EC 1.2.1.70). Catalysed by glutamyl-tRNA reductase: PCC7418_2513.
(3) (S)-4-Amino-5-oxopentanoate => 5-Aminolevulinate. 5-Aminolevulinate <=> (S)-4-Amino-5-oxopentanoate (R02272, EC 5.4.3.8). Catalysed by glutamate-1-semialdehyde 2,1-aminomutase: PCC7418_2033.
(4) 5-Aminolevulinate => Porphobilinogen. 2 5-Aminolevulinate <=> Porphobilinogen + 2 H2O (R00036, EC 4.2.1.24). Catalysed by porphobilinogen synthase: PCC7418_1244.
(5) Porphobilinogen => Hydroxymethylbilane. 4 Porphobilinogen + H2O <=> Hydroxymethylbilane + 4 Ammonia (R00084, EC 2.5.1.61). Catalysed by hydroxymethylbilane synthase: PCC7418_2654.
(6) Hydroxymethylbilane => Uroporphyrinogen III. Hydroxymethylbilane <=> Uroporphyrinogen III + H2O (R03165, EC 4.2.1.75). Catalysed by uroporphyrinogen-III synthase: PCC7418_0324.
(7) Uroporphyrinogen III => Coproporphyrinogen III. Uroporphyrinogen III <=> Coproporphyrinogen III + 4 CO2 (R03197, EC 4.1.1.37). Catalysed by uroporphyrinogen decarboxylase: PCC7418_1992.
(8) Coproporphyrinogen III => Protoporphyrinogen IX. Coproporphyrinogen III + Oxygen <=> Protoporphyrinogen IX + 2 CO2 + 2 H2O (R03220, EC 1.3.3.3). Catalysed by coproporphyrinogen III oxidase: PCC7418_0865. Alternatively: Coproporphyrinogen III + 2 S-Adenosyl-L-methionine <=> Protoporphyrinogen IX + 2 CO2 + 2 L-Methionine + 2 5'-Deoxyadenosine (R06895, EC 1.3.98.3). Catalysed by oxygen-independent coproporphyrinogen III oxidase: PCC7418_1708.
(9) Protoporphyrinogen IX => Protoporphyrin. Protoporphyrinogen IX + 3 Oxygen <=> Protoporphyrin + 3 Hydrogen peroxide (R03222, EC 1.3.3.4). Catalysed by protoporphyrinogen/coproporphyrinogen III oxidase: PCC7418_0834.
(10) Protoporphyrin => Heme. Protoporphyrin + Fe2+ <=> Heme + 2 H+ (R00310, EC 4.98.1.1). Catalysed by protoporphyrin/coproporphyrin ferrochelatase: PCC7418_1345, PCC7418_0219.

## Reaction sequence 2 (genes listed for only part of it)
(1) Uroporphyrinogen III => Precorrin 2. 2 S-Adenosyl-L-methionine + Uroporphyrinogen III <=> 2 S-Adenosyl-L-homocysteine + Precorrin 2 (R03194, EC 2.1.1.107). Catalysed by uroporphyrin-III C-methyltransferase: PCC7418_2367, PCC7418_0402.
(2) Precorrin 2 => Sirohydrochlorin. Reaction R03947. No gene is listed for this step.
(3) Sirohydrochlorin => Cobalt-sirohydrochlorin. Sirohydrochlorin + Cobalt ion <=> Cobalt-sirohydrochlorin + 2 H+ (R05807, EC 4.99.1.3). Catalysed by sirohydrochlorin cobaltochelatase: PCC7418_3611, PCC7418_2366.
(4) Cobalt-sirohydrochlorin => Cobalt-factor III. Cobalt-sirohydrochlorin + S-Adenosyl-L-methionine <=> Cobalt-factor III + S-Adenosyl-L-homocysteine (R05808, EC 2.1.1.151). Catalysed by precorrin-2/cobalt-factor-2 C20-methyltransferase: PCC7418_0943.
(5) Cobalt-factor III => Cobalt-precorrin 4. S-Adenosyl-L-methionine + Cobalt-factor III + Reduced acceptor <=> S-Adenosyl-L-homocysteine + Cobalt-precorrin 4 + Acceptor (R11580, EC 2.1.1.272). Catalysed by cobalt-precorrin 5A hydrolase / cobalt-factor III methyltransferase / precorrin-3B C17-methyltransferase: PCC7418_2434.
(6) Cobalt-precorrin 4 => Cobalt-precorrin 5A. Cobalt-precorrin 4 + S-Adenosyl-L-methionine <=> Cobalt-precorrin 5A + S-Adenosyl-L-homocysteine (R05810, EC 2.1.1.271). Catalysed by precorrin-4/cobalt-precorrin-4 C11-methyltransferase: PCC7418_2342.
(7) Cobalt-precorrin 5A => Cobalt-precorrin 5B. Cobalt-precorrin 5A + H2O <=> Cobalt-precorrin 5B + Acetaldehyde (R07772, EC 3.7.1.12). Catalysed by cobalt-precorrin 5A hydrolase / cobalt-factor III methyltransferase / precorrin-3B C17-methyltransferase: PCC7418_2434.
(8) Cobalt-precorrin 5B => Cobalt-precorrin 6. Cobalt-precorrin 5B + S-Adenosyl-L-methionine <=> Cobalt-precorrin 6 + S-Adenosyl-L-homocysteine (R07773, EC 2.1.1.195). Catalysed by cobalt-precorrin-5B (C1)-methyltransferase: PCC7418_2093.
(9) Cobalt-precorrin 6 => Cobalt-dihydro-precorrin 6. Cobalt-precorrin 6 + NADH + H+ <=> Cobalt-dihydro-precorrin 6 + NAD+ (R05812, EC 1.3.1.106). Catalysed by precorrin-6A/cobalt-precorrin-6A reductase: PCC7418_0335.
(10) Cobalt-dihydro-precorrin 6 => Cobalt-precorrin 7. Cobalt-dihydro-precorrin 6 + S-Adenosyl-L-methionine <=> Cobalt-precorrin 7 + S-Adenosyl-L-homocysteine + CO2 (R07774, EC 2.1.1.196). Catalysed by precorrin-6B C5,15-methyltransferase / cobalt-precorrin-6B C5,C15-methyltransferase: PCC7418_1940; cobalt-precorrin-6B (C15)-methyltransferase: PCC7418_1457.
(11) Cobalt-precorrin 7 => Cobalt-precorrin 8. Cobalt-precorrin 7 + S-Adenosyl-L-methionine <=> Cobalt-precorrin 8 + S-Adenosyl-L-homocysteine (R07775, EC 2.1.1.289). Catalysed by precorrin-6B C5,15-methyltransferase / cobalt-precorrin-6B C5,C15-methyltransferase: PCC7418_1940.
(12) Cobalt-precorrin 8 <=> Cobyrinate (R05814, EC 5.4.99.60). Catalysed by precorrin-8X/cobalt-precorrin-8 methylmutase: PCC7418_1941, PCC7418_0818, PCC7418_0364.
(13) Cobyrinate => Cob(II)yrinate a,c diamide. Cobyrinate + 2 L-Glutamine + 2 ATP + 2 H2O <=> Cob(II)yrinate a,c diamide + 2 L-Glutamate + 2 ADP + 2 Orthophosphate (R05815, EC 6.3.5.11). Catalysed by cobyrinic acid a,c-diamide synthase: PCC7418_2175.

## Reaction sequence 3 (genes listed for only part of it)
(1) Uroporphyrinogen III => Precorrin 2. Reaction R03194 (PCC7418_2367, PCC7418_0402), as in step 1 of reaction sequence 2.
(2) Precorrin 2 => Precorrin 3A. S-Adenosyl-L-methionine + Precorrin 2 <=> S-Adenosyl-L-homocysteine + Precorrin 3A + H+ (R03948, EC 2.1.1.130). Catalysed by precorrin-2/cobalt-factor-2 C20-methyltransferase: PCC7418_0943.
(3) Precorrin 3A => Precorrin 3B. Reaction R05217. No gene is listed for this step.
(4) Precorrin 3B => Precorrin 4. S-Adenosyl-L-methionine + Precorrin 3B <=> S-Adenosyl-L-homocysteine + Precorrin 4 (R05180, EC 2.1.1.131). Catalysed by cobalt-precorrin 5A hydrolase / cobalt-factor III methyltransferase / precorrin-3B C17-methyltransferase: PCC7418_2434.
(5) Precorrin 4 => Precorrin 5. S-Adenosyl-L-methionine + Precorrin 4 <=> S-Adenosyl-L-homocysteine + Precorrin 5 (R05181, EC 2.1.1.133). Catalysed by precorrin-4/cobalt-precorrin-4 C11-methyltransferase: PCC7418_2342.
(6) Precorrin 5 => Precorrin 6X. Reaction R05219. No gene is listed for this step.
(7) Precorrin 6X => Precorrin 6Y. Precorrin 6Y + NADP+ <=> Precorrin 6X + NADPH + H+ (R05150, EC 1.3.1.54). Catalysed by precorrin-6A/cobalt-precorrin-6A reductase: PCC7418_0335.
(8) Precorrin 6Y => Precorrin 8X. 2 S-Adenosyl-L-methionine + Precorrin 6Y <=> 2 S-Adenosyl-L-homocysteine + Precorrin 8X + CO2 (R05149, EC 2.1.1.132). Catalysed by precorrin-6B C5,15-methyltransferase / cobalt-precorrin-6B C5,C15-methyltransferase: PCC7418_1940.
(9) Precorrin 8X <=> Hydrogenobyrinate (R05177, EC 5.4.99.61). Catalysed by precorrin-8X/cobalt-precorrin-8 methylmutase: PCC7418_1941, PCC7418_0818, PCC7418_0364.
(10) Hydrogenobyrinate => Hydrogenobyrinate a,c diamide. Hydrogenobyrinate + 2 L-Glutamine + 2 ATP + 2 H2O <=> Hydrogenobyrinate a,c diamide + 2 Orthophosphate + 2 L-Glutamate + 2 ADP (R05224, EC 6.3.5.9). Catalysed by cobyrinic acid a,c-diamide synthase: PCC7418_2175.
(11) Hydrogenobyrinate a,c diamide => Cob(II)yrinate a,c diamide. Hydrogenobyrinate a,c diamide + Cobalt ion + ATP + H2O <=> Cob(II)yrinate a,c diamide + Orthophosphate + ADP + H+ (R05227, EC 6.6.1.2). Catalysed by cobaltochelatase CobN: PCC7418_3347.

## Reaction sequence 4 (genes listed for only part of it)
(1) Cob(II)yrinate a,c diamide => Adenosyl cobyrinate a,c diamide. 2 ATP + 2 Cob(II)yrinate a,c diamide + [Reduced NADPH---hemoprotein reductase] <=> 2 Triphosphate + 2 Adenosyl cobyrinate a,c diamide + [Oxidized NADPH---hemoprotein reductase] (R12184, EC 2.5.1.17). Catalysed by cob(I)alamin adenosyltransferase: PCC7418_0646, PCC7418_2517.
(2) Adenosyl cobyrinate a,c diamide => Adenosyl cobyrinate hexaamide. Adenosyl cobyrinate a,c diamide + 4 L-Glutamine + 4 ATP + 4 H2O <=> Adenosyl cobyrinate hexaamide + 4 L-Glutamate + 4 Orthophosphate + 4 ADP (R05225, EC 6.3.5.10). Catalysed by adenosylcobyric acid synthase: PCC7418_0652.
(3) Adenosyl cobyrinate hexaamide => Adenosyl cobinamide. ATP + Adenosyl cobyrinate hexaamide + (R)-1-Aminopropan-2-ol <=> ADP + Orthophosphate + Adenosyl cobinamide (R07302, EC 6.3.1.10). Catalysed by adenosylcobinamide-phosphate synthase: PCC7418_0209.
(4) Adenosyl cobinamide => Adenosyl cobinamide phosphate. Adenosyl cobinamide + ATP <=> Adenosyl cobinamide phosphate + ADP (R05221, EC 2.7.1.156). Catalysed by adenosylcobinamide kinase / adenosylcobinamide-phosphate guanylyltransferase: PCC7418_0829. Alternatively: Adenosyl cobinamide + GTP <=> Adenosyl cobinamide phosphate + GDP (R06558, EC 2.7.1.156). Catalysed by adenosylcobinamide kinase / adenosylcobinamide-phosphate guanylyltransferase: PCC7418_0829.
Alternative to steps 3-4: Adenosyl cobyrinate hexaamide => Adenosyl cobinamide phosphate. Adenosyl cobyrinate hexaamide + D-1-Aminopropan-2-ol O-phosphate + ATP <=> Adenosyl cobinamide phosphate + ADP + Orthophosphate (R06529, EC 6.3.1.10). Catalysed by adenosylcobinamide-phosphate synthase: PCC7418_0209.
(5) Adenosyl cobinamide phosphate => Adenosine-GDP-cobinamide. Adenosyl cobinamide phosphate + GTP <=> Adenosine-GDP-cobinamide + Diphosphate (R05222, EC 2.7.7.62). Catalysed by adenosylcobinamide kinase / adenosylcobinamide-phosphate guanylyltransferase: PCC7418_0829.
(6) New starting compound: Dimethylbenzimidazole => N1-(5-Phospho-alpha-D-ribosyl)-5,6-dimethylbenzimidazole. Reaction R04148. No gene is listed for this step.
(7) N1-(5-Phospho-alpha-D-ribosyl)-5,6-dimethylbenzimidazole => alpha-Ribazole. Reaction R04594. No gene is listed for this step.
(8) Adenosine-GDP-cobinamide + alpha-Ribazole => Cobamide coenzyme. Cobamide coenzyme + GMP <=> Adenosine-GDP-cobinamide + alpha-Ribazole (R05223, EC 2.7.8.26). Catalysed by adenosylcobinamide-GDP ribazoletransferase: PCC7418_2234.

## Reaction sequence 5 (genes listed for only part of it)
(1) L-Glutamyl-tRNA(Glu) => (S)-4-Amino-5-oxopentanoate. Reaction R04109 (PCC7418_2513), as in step 2 of reaction sequence 1.
(2) (S)-4-Amino-5-oxopentanoate => 5-Aminolevulinate. Reaction R02272 (PCC7418_2033), as in step 3 of reaction sequence 1.
(3) 5-Aminolevulinate => Porphobilinogen. Reaction R00036 (PCC7418_1244), as in step 4 of reaction sequence 1.
(4) Porphobilinogen => Hydroxymethylbilane. Reaction R00084 (PCC7418_2654), as in step 5 of reaction sequence 1.
(5) Hydroxymethylbilane => Uroporphyrinogen III. Reaction R03165 (PCC7418_0324), as in step 6 of reaction sequence 1.
(6) Uroporphyrinogen III => Coproporphyrinogen III. Reaction R03197 (PCC7418_1992), as in step 7 of reaction sequence 1.
(7) Coproporphyrinogen III => Coproporphyrin III. Coproporphyrinogen III + 3 Oxygen <=> Coproporphyrin III + 3 Hydrogen peroxide (R04178, EC 1.3.3.15). Catalysed by protoporphyrinogen/coproporphyrinogen III oxidase: PCC7418_0834.
(8) Coproporphyrin III => Fe-coproporphyrin III. Fe-coproporphyrin III + 2 H+ <=> Coproporphyrin III + Fe2+ (R11329, EC 4.99.1.9). Catalysed by protoporphyrin/coproporphyrin ferrochelatase: PCC7418_1345, PCC7418_0219.
(9) Fe-coproporphyrin III => Heme. Reaction R11522. No gene is listed for this step.

## Further reactions
Cob(I)yrinate a,c diamide => Adenosyl cobyrinate a,c diamide. Cob(I)yrinate a,c diamide + ATP <=> Adenosyl cobyrinate a,c diamide + Triphosphate (R05220, EC 2.5.1.17). Catalysed by cob(I)alamin adenosyltransferase: PCC7418_0646, PCC7418_2517.
Uroporphyrinogen I => Coproporphyrinogen I. Uroporphyrinogen I <=> Coproporphyrinogen I + 4 CO2 (R04972, EC 4.1.1.37). Catalysed by uroporphyrinogen decarboxylase: PCC7418_1992.
Protoporphyrin => Magnesium protoporphyrin. ATP + Protoporphyrin + Magnesium cation + H2O <=> ADP + Orthophosphate + Magnesium protoporphyrin + 2 H+ (R03877, EC 6.6.1.1). Catalysed by magnesium chelatase subunit H: PCC7418_2032, PCC7418_0120; magnesium chelatase subunit D: PCC7418_0126, PCC7418_0327; magnesium chelatase subunit I: PCC7418_2165.
Magnesium protoporphyrin => Magnesium protoporphyrin monomethyl ester. S-Adenosyl-L-methionine + Magnesium protoporphyrin <=> S-Adenosyl-L-homocysteine + Magnesium protoporphyrin monomethyl ester (R04237, EC 2.1.1.11). Catalysed by magnesium-protoporphyrin O-methyltransferase: PCC7418_3521.
Magnesium protoporphyrin monomethyl ester => 13(1)-Hydroxy-magnesium-protoporphyrin IX 13-monomethyl ester. Magnesium protoporphyrin monomethyl ester + NADPH + H+ + Oxygen <=> 13(1)-Hydroxy-magnesium-protoporphyrin IX 13-monomethyl ester + NADP+ + H2O (R06265, EC 1.14.13.81). Catalysed by magnesium-protoporphyrin IX monomethyl ester (oxidative) cyclase: PCC7418_3522, PCC7418_1706.
13(1)-Hydroxy-magnesium-protoporphyrin IX 13-monomethyl ester => 13(1)-Oxo-magnesium-protoporphyrin IX 13-monomethyl ester. 13(1)-Hydroxy-magnesium-protoporphyrin IX 13-monomethyl ester + NADPH + H+ + Oxygen <=> 13(1)-Oxo-magnesium-protoporphyrin IX 13-monomethyl ester + NADP+ + 2 H2O (R06266, EC 1.14.13.81). Catalysed by magnesium-protoporphyrin IX monomethyl ester (oxidative) cyclase: PCC7418_3522, PCC7418_1706.
13(1)-Oxo-magnesium-protoporphyrin IX 13-monomethyl ester => Divinylprotochlorophyllide. 13(1)-Oxo-magnesium-protoporphyrin IX 13-monomethyl ester + NADPH + H+ + Oxygen <=> Divinylprotochlorophyllide + NADP+ + 2 H2O (R06267, EC 1.14.13.81). Catalysed by magnesium-protoporphyrin IX monomethyl ester (oxidative) cyclase: PCC7418_3522, PCC7418_1706.
Protochlorophyllide => Chlorophyllide. Chlorophyllide + NADP+ <=> Protochlorophyllide + NADPH + H+ (R03845, EC 1.3.1.33). Catalysed by protochlorophyllide reductase: PCC7418_0447.
Chlorophyllide => Chlorophyll a. Chlorophyllide + Phytyl diphosphate <=> Chlorophyll a + Diphosphate (R06284, EC 2.5.1.62). Catalysed by chlorophyll/bacteriochlorophyll a synthase: PCC7418_2316.
Bacteriochlorophyllide b => Geranylgeranyl bacteriochlorophyllide b. Bacteriochlorophyllide b + Geranylgeranyl diphosphate <=> Geranylgeranyl bacteriochlorophyllide b + Diphosphate (R11517, EC 2.5.1.133). Catalysed by chlorophyll/bacteriochlorophyll a synthase: PCC7418_2316.
Geranylgeranyl bacteriochlorophyllide b => Bacteriochlorophyll b. Geranylgeranyl bacteriochlorophyllide b + 3 NADPH + 3 H+ <=> Bacteriochlorophyll b + 3 NADP+ (R11518, EC 1.3.1.111). Catalysed by geranylgeranyl diphosphate/geranylgeranyl-bacteriochlorophyllide a reductase: PCC7418_3094.
Bacteriochlorophyllide a => Geranylgeranyl bacteriochlorophyllide a. Geranylgeranyl diphosphate + Bacteriochlorophyllide a <=> Geranylgeranyl bacteriochlorophyllide a + Diphosphate (R11514, EC 2.5.1.133). Catalysed by chlorophyll/bacteriochlorophyll a synthase: PCC7418_2316.
Geranylgeranyl bacteriochlorophyllide a => Bacteriochlorophyll a. Bacteriochlorophyll a + 3 NADP+ <=> Geranylgeranyl bacteriochlorophyllide a + 3 NADPH + 3 H+ (R11226, EC 1.3.1.111). Catalysed by geranylgeranyl diphosphate/geranylgeranyl-bacteriochlorophyllide a reductase: PCC7418_3094.
Chlorophyllide b => Chlorophyll b. Chlorophyllide b + Phytyl diphosphate <=> Chlorophyll b + Diphosphate (R09067, EC 2.5.1.62). Catalysed by chlorophyll/bacteriochlorophyll a synthase: PCC7418_2316.
Protochlorophyllide => Chlorophyllide. Chlorophyllide + Oxidized ferredoxin + 2 ADP + 2 Orthophosphate <=> Protochlorophyllide + Reduced ferredoxin + 2 ATP + 2 H2O (R06282, EC 1.3.7.7). Catalysed by light-independent protochlorophyllide reductase subunit L: PCC7418_1056; light-independent protochlorophyllide reductase subunit N: PCC7418_1057; light-independent protochlorophyllide reductase subunit B: PCC7418_0278.
Divinylprotochlorophyllide => Divinyl chlorophyllide a. Divinyl chlorophyllide a + NADP+ <=> Divinylprotochlorophyllide + NADPH + H+ (R06286, EC 1.3.1.33). Catalysed by protochlorophyllide reductase: PCC7418_0447.
Divinylprotochlorophyllide => Protochlorophyllide. Protochlorophyllide + 2 Oxidized ferredoxin <=> Divinylprotochlorophyllide + 2 Reduced ferredoxin + 2 H+ (R11519, EC 1.3.7.13). Catalysed by 3,8-divinyl protochlorophyllide a 8-vinyl-reductase (ferredoxin): PCC7418_0506.
13(1)-Oxo-magnesium-protoporphyrin IX 13-monomethyl ester => Divinylprotochlorophyllide. 13(1)-Oxo-magnesium-protoporphyrin IX 13-monomethyl ester + S-Adenosyl-L-methionine <=> Divinylprotochlorophyllide + 5'-Deoxyadenosine + L-Methionine (R06270, EC 1.21.98.3). Catalysed by anaerobic magnesium-protoporphyrin IX monomethyl ester cyclase: PCC7418_3775.
13(1)-Hydroxy-magnesium-protoporphyrin IX 13-monomethyl ester => 13(1)-Oxo-magnesium-protoporphyrin IX 13-monomethyl ester. 13(1)-Hydroxy-magnesium-protoporphyrin IX 13-monomethyl ester + S-Adenosyl-L-methionine <=> 13(1)-Oxo-magnesium-protoporphyrin IX 13-monomethyl ester + 5'-Deoxyadenosine + L-Methionine (R06269, EC 1.21.98.3). Catalysed by anaerobic magnesium-protoporphyrin IX monomethyl ester cyclase: PCC7418_3775.
Magnesium protoporphyrin monomethyl ester => 13(1)-Hydroxy-magnesium-protoporphyrin IX 13-monomethyl ester. Magnesium protoporphyrin monomethyl ester + S-Adenosyl-L-methionine + H2O <=> 13(1)-Hydroxy-magnesium-protoporphyrin IX 13-monomethyl ester + 5'-Deoxyadenosine + L-Methionine (R06268, EC 1.21.98.3). Catalysed by anaerobic magnesium-protoporphyrin IX monomethyl ester cyclase: PCC7418_3775.
Biliverdin => Bilirubin. Bilirubin + NAD+ <=> Biliverdin + NADH + H+ (R02391, EC 1.3.1.24). Catalysed by biliverdin reductase: PCC7418_3675.
Biliverdin => Bilirubin. Bilirubin + NADP+ <=> Biliverdin + NADPH + H+ (R02393, EC 1.3.1.24). Catalysed by biliverdin reductase: PCC7418_3675.
Biliverdin => (3Z)-Phycocyanobilin. Biliverdin + 4 Reduced ferredoxin <=> (3Z)-Phycocyanobilin + 4 Oxidized ferredoxin (R05817, EC 1.3.7.5). Catalysed by phycocyanobilin:ferredoxin oxidoreductase: PCC7418_0757.
Heme => Heme O. Heme + H2O + trans,trans-Farnesyl diphosphate <=> Heme O + Diphosphate (R07411, EC 2.5.1.141). Catalysed by heme o synthase: PCC7418_3829.
Heme O => Heme A. Heme O + H2O + 2 Acceptor <=> Heme A + 2 Reduced acceptor (R07412, EC 1.17.99.9). Catalysed by heme a synthase: PCC7418_3828.
Heme => Biliverdin + Fe2+. Heme + 6 Reduced ferredoxin + 3 Oxygen + 6 H+ <=> Biliverdin + Fe2+ + CO + 6 Oxidized ferredoxin + 3 H2O (R11579, EC 1.14.15.20). Catalysed by heme oxygenase (biliverdin-producing, ferredoxin): PCC7418_0650, PCC7418_1707.
Cob(I)alamin => Cobamide coenzyme. ATP + Cob(I)alamin <=> Triphosphate + Cobamide coenzyme (R01492, EC 2.5.1.17). Catalysed by cob(I)alamin adenosyltransferase: PCC7418_0646, PCC7418_2517.
Cobinamide => Adenosyl cobinamide. ATP + Cobinamide <=> Triphosphate + Adenosyl cobinamide (R07268, EC 2.5.1.17). Catalysed by cob(I)alamin adenosyltransferase: PCC7418_0646, PCC7418_2517.

This pathway is Porphyrin metabolism - Halothece sp. PCC 7418.
KEGG pathway hao00860
Class: Metabolism > Metabolism of cofactors and vitamins

## Modules complete in this genome
Heme biosynthesis, plants and bacteria, glutamate => heme (M00121)
